Organism: Helianthus annuus
Source: MapMan bin assignment (PLAZA 5.0)

QE/qZ-type (27):
HanXRQChr01g0020351, HanXRQChr10g0318191, HanXRQChr05g0161171, HanXRQChr10g0295201, HanXRQChr03g0067061, HanXRQChr13g0406621, HanXRQChr04g0117341, HanXRQChr10g0295171, HanXRQChr10g0295211, HanXRQChr02g0053161, HanXRQChr02g0053151, HanXRQChr02g0044891, HanXRQChr12g0378831, HanXRQChr10g0284251, HanXRQChr10g0283561, HanXRQChr11g0345161, HanXRQChr10g0289271, HanXRQChr02g0041581, HanXRQChr16g0528991, HanXRQChr17g0548241, HanXRQCPg0580041, HanXRQChr10g0295231, HanXRQChr15g0497531, HanXRQChr10g0295161, HanXRQChr14g0446141,
HanXRQChr11g0326831, HanXRQChr13g0421821

QH-type antenna (4):
HanXRQChr01g0003071, HanXRQChr01g0023951, HanXRQChr09g0258691, HanXRQChr15g0494291

MapMan bin: Photosynthesis > photophosphorylation > photosystem II > photosynthetic acclimation > non-photochemical quenching (NPQ)
Identifier: 1.1.1.5.3
Parent bin: Photosynthesis > photophosphorylation > photosystem II > photosynthetic acclimation
Child terms with annotated genes: Photosynthesis > photophosphorylation > photosystem II > photosynthetic acclimation > non-photochemical quenching (NPQ) > qE/qZ-type quenching (27); Photosynthesis > photophosphorylation > photosystem II > photosynthetic acclimation > non-photochemical quenching (NPQ) > qH-type antenna quenching (4)
